One subsystem of Gut microbiome atlas model msp_0465, a genome-scale metabolic model of unclassified Opitutae (metagenomic species pangenome msp_0465): 3 reactions.
The model file names no subsystems; reactions are grouped by the subsystem or pathway that their identifiers have in BiGG, VMH, KEGG or MetaCyc, so a group may be only a fragment of its pathway.

- L-Lysine + H+ => CO2 + Cadaverine in the cytosol. L-Lysine carboxy-lyase (EC 4.1.1.18), no gene assigned.
- NADH + H+ + Crotonyl-CoA => NAD + Butyryl-CoA in the cytosol. Butanoyl-CoA:(acceptor) 2,3-oxidoreductase (EC 1.3.1.44, 1.3.99.2), no gene assigned.
- Glycine + 4-Trimethylammoniobutanal <=> 3-Hydroxy-N6,N6,N6-trimethyl-L-lysine in the cytosol. 5,10-Methylenetetrahydrofolate:glycine hydroxymethyltransferase (EC 2.1.2.1, 4.1.2.-), no gene assigned.

Subsystem: Lysine degradation